Purine nucleoside salvage in Motiliproteus coralliicola

Class: Purine metabolism. Proteins placed by automatic annotation (unreviewed entries).

Member: purine-nucleoside phosphorylase (EC 2.4.2.1). Genes: mtnP (DV711_02835, A0A369WR33)
  a purine D-ribonucleoside + phosphate = a purine nucleobase + alpha-D-ribose 1-phosphate [RHEA:19805]
